# Chromatin organisation > nucleosome remodeling > CHD chromatin remodeling activities > CHD3-type chromatin remodeling factor (PKL/PKR)

Organism: Oryza sativa Kitaake
Source: MapMan bin assignment (PLAZA 5.0)

Genes assigned to this bin (2):
- OsKitaake06g058200
- OsKitaake07g150500

Identifier: 12.4.7.2
Parent bin: Chromatin organisation > nucleosome remodeling > CHD chromatin remodeling activities
